Organism: Mycobacterium parmense. Proteins placed by automatic annotation (unreviewed entries).

Sub-pathway: chorismate from D-erythrose 4-phosphate and phosphoenolpyruvate
Step 1 of 7: 3-deoxy-7-phosphoheptulonate synthase (EC 2.5.1.54). Genes: aroG (MPRM_08990, A0A7I7YP23)
  D-erythrose 4-phosphate + phosphoenolpyruvate + H2O = 7-phospho-2-dehydro-3-deoxy-D-arabino-heptonate + phosphate [RHEA:14717]
Step 2 of 7: 3-dehydroquinate synthase (EC 4.2.3.4). Genes: aroB (MPRM_19820, A0A7I7YVD8)
  7-phospho-2-dehydro-3-deoxy-D-arabino-heptonate = 3-dehydroquinate + phosphate [RHEA:21968]
Step 3 of 7: 3-dehydroquinate dehydratase (EC 4.2.1.10). Genes: aroQ (MPRM_19810, A0A7I7YSL0)
  3-dehydroquinate = 3-dehydroshikimate + H2O [RHEA:21096]
Step 5 of 7: shikimate kinase (EC 2.7.1.71). Genes: aroK_2 (MPRM_19830, A0A7I7YU30)
  shikimate + ATP = 3-phosphoshikimate + ADP + H(+) [RHEA:13121]
Step 6 of 7: 3-phosphoshikimate 1-carboxyvinyltransferase (EC 2.5.1.19). Genes: aroA (MPRM_27960, A0A7I7YUG8)
  3-phosphoshikimate + phosphoenolpyruvate = 5-O-(1-carboxyvinyl)-3-phosphoshikimate + phosphate [RHEA:21256]
Step 7 of 7: chorismate synthase (EC 4.2.3.5). Genes: aroC (MPRM_19840, A0A7I7YUN8)
  5-O-(1-carboxyvinyl)-3-phosphoshikimate = chorismate + phosphate [RHEA:21020]

Pathway: chorismate biosynthesis (metabolic intermediate biosynthesis) in Mycobacterium parmense.
